Fatty Acid Metabolism in Budvicia aquatica DSM 5075 ATCC 35567
Subsystem of EMBL GEMs Budvicia aquatica DSM 5075 ATCC 35567, a genome-scale metabolic model of Budvicia aquatica DSM 5075 ATCC 35567. It holds 3 reactions.
The model file names no subsystems; reactions are grouped by the subsystem or pathway that their identifiers have in BiGG, VMH, KEGG or MetaCyc, so a group may be only a fragment of its pathway.

1. FAO10
   ATP + 9 Coenzyme A + 7 Flavin adenine dinucleotide oxidized + 8 H2O + 8 Nicotinamide adenine dinucleotide + Octadecenoate (n-C18:1) => 9 Acetyl-CoA + AMP + 7 Flavin adenine dinucleotide reduced + 8 H+ + 8 Nicotinamide adenine dinucleotide - reduced + Diphosphate  (cytosol)

2. Fatty acid oxidation (n-C16:0)
   ATP + 8 Coenzyme A + 7 Flavin adenine dinucleotide oxidized + 7 H2O + Hexadecanoate (n-C16:0) + 7 Nicotinamide adenine dinucleotide => 8 Acetyl-CoA + AMP + 7 Flavin adenine dinucleotide reduced + 7 H+ + 7 Nicotinamide adenine dinucleotide - reduced + Diphosphate  (cytosol)

3. Fatty acid oxidation (octadecanoate)
   ATP + 9 Coenzyme A + 8 Flavin adenine dinucleotide oxidized + 8 H2O + 8 Nicotinamide adenine dinucleotide + Octadecanoate (n-C18:0) => 9 Acetyl-CoA + AMP + 8 Flavin adenine dinucleotide reduced + 8 H+ + 8 Nicotinamide adenine dinucleotide - reduced + Diphosphate  (cytosol)